# Pyrimidine metabolism - Vibrio gazogenes
KEGG pathway vga00240
Organism: Vibrio gazogenes (Prokaryotes > Bacteria > other Gammaproteobacteria > Vibrio)
The steps and any description are KEGG's general ones. This genome's genes are matched to them by orthology.
Class: Metabolism > Nucleotide metabolism

De novo pyrimidine biosynthesis, glutamine (+ PRPP) => UMP (module M00051, complete in this genome):
(1) L-Glutamine => Carbamoyl phosphate. 2 ATP + L-Glutamine + HCO3- + H2O <=> 2 ADP + Orthophosphate + L-Glutamate + Carbamoyl phosphate (R00575, EC 6.3.5.5). Catalysed by carbamoyl-phosphate synthase large subunit: BSQ33_05235; carbamoyl-phosphate synthase small subunit: BSQ33_05240.
(2) Carbamoyl phosphate => N-Carbamoyl-L-aspartate. Carbamoyl phosphate + L-Aspartate <=> Orthophosphate + N-Carbamoyl-L-aspartate (R01397, EC 2.1.3.2). Catalysed by aspartate carbamoyltransferase catalytic subunit: BSQ33_10995; aspartate carbamoyltransferase regulatory subunit: BSQ33_10990.
(3) N-Carbamoyl-L-aspartate <=> (S)-Dihydroorotate. (S)-Dihydroorotate + H2O <=> N-Carbamoyl-L-aspartate (R01993, EC 3.5.2.3). Catalysed by dihydroorotase: BSQ33_16220, BSQ33_17305.
(4) (S)-Dihydroorotate <=> Orotate. (S)-Dihydroorotate + Quinone <=> Orotate + Hydroquinone (R01868, EC 1.3.5.2). Catalysed by dihydroorotate dehydrogenase: BSQ33_00785.
(5) Orotate + 5-Phospho-alpha-D-ribose 1-diphosphate <=> Orotidine 5'-phosphate. Orotidine 5'-phosphate + Diphosphate <=> Orotate + 5-Phospho-alpha-D-ribose 1-diphosphate (R01870, EC 2.4.2.10). Catalysed by orotate phosphoribosyltransferase: BSQ33_09645.
(6) Orotidine 5'-phosphate => UMP. Orotidine 5'-phosphate <=> UMP + CO2 (R00965, EC 4.1.1.23). Catalysed by orotidine-5'-phosphate decarboxylase: BSQ33_14865.

Pyrimidine ribonucleotide biosynthesis, UMP => UDP/UTP,CDP/CTP (module M00052, complete in this genome):
(1) UMP <=> UDP. ATP + UMP <=> ADP + UDP (R00158, EC 2.7.4.22). Catalysed by uridylate kinase: BSQ33_04755.
(2) UDP <=> UTP. ATP + UDP <=> ADP + UTP (R00156, EC 2.7.4.6). Catalysed by nucleoside-diphosphate kinase: BSQ33_12610.
(3) UTP => CTP. ATP + UTP + Ammonia <=> ADP + Orthophosphate + CTP (R00571, EC 6.3.4.2). Catalysed by CTP synthase: BSQ33_11380. Alternatively: ATP + UTP + L-Glutamine + H2O <=> ADP + Orthophosphate + CTP + L-Glutamate (R00573, EC 6.3.4.2). Catalysed by CTP synthase: BSQ33_11380.
(4) CTP <=> CDP. ATP + CDP <=> ADP + CTP (R00570, EC 2.7.4.6). Catalysed by nucleoside-diphosphate kinase: BSQ33_12610.

Deoxyribonucleotide biosynthesis, ADP/GDP/CDP/UDP => dATP/dGTP/dCTP/dUTP (module M00053, complete in this genome):
(1) ADP => dADP. dADP + Thioredoxin disulfide + H2O <=> Thioredoxin + ADP (R02017, EC 1.17.4.1). Catalysed by ribonucleoside-diphosphate reductase alpha chain: BSQ33_00540; ribonucleoside-diphosphate reductase beta chain: BSQ33_00535.
(2) dADP => dATP. ATP + dADP <=> ADP + dATP (R01137, EC 2.7.4.6). Catalysed by nucleoside-diphosphate kinase: BSQ33_12610.
(3) New starting compound: GDP => dGDP. dGDP + Thioredoxin disulfide + H2O <=> GDP + Thioredoxin (R02019, EC 1.17.4.1). Catalysed by ribonucleoside-diphosphate reductase alpha chain: BSQ33_00540; ribonucleoside-diphosphate reductase beta chain: BSQ33_00535.
(4) dGDP => dGTP. ATP + dGDP <=> ADP + dGTP (R01857, EC 2.7.4.6). Catalysed by nucleoside-diphosphate kinase: BSQ33_12610.
(5) New starting compound: CDP => dCDP. dCDP + Thioredoxin disulfide + H2O <=> Thioredoxin + CDP (R02024, EC 1.17.4.1). Catalysed by ribonucleoside-diphosphate reductase alpha chain: BSQ33_00540; ribonucleoside-diphosphate reductase beta chain: BSQ33_00535.
(6) dCDP <=> dCTP. ATP + dCDP <=> ADP + dCTP (R02326, EC 2.7.4.6). Catalysed by nucleoside-diphosphate kinase: BSQ33_12610.
(7) New starting compound: UDP => dUDP. dUDP + Thioredoxin disulfide + H2O <=> Thioredoxin + UDP (R02018, EC 1.17.4.1). Catalysed by ribonucleoside-diphosphate reductase alpha chain: BSQ33_00540; ribonucleoside-diphosphate reductase beta chain: BSQ33_00535.
(8) dUDP <=> dUTP. ATP + dUDP <=> ADP + dUTP (R02331, EC 2.7.4.6). Catalysed by nucleoside-diphosphate kinase: BSQ33_12610.

Pyrimidine deoxyribonucleotide biosynthesis, UDP => dTTP (module M00938, partly present):
(1) UDP => dUDP. Reaction R02018 (BSQ33_00540, BSQ33_00535), as in step 7 of module M00053.
(2) dUDP <=> dUTP. Reaction R02331 (BSQ33_12610), as in step 8 of module M00053.
(3) dUTP => dUMP. Reaction R02100. No gene is listed for this step.
(4) dUMP => dTMP. dUMP + 5,10-Methylenetetrahydrofolate <=> Dihydrofolate + dTMP (R02101, EC 2.1.1.45). Catalysed by thymidylate synthase: BSQ33_12120.
(5) dTMP => dTDP. ATP + dTMP <=> ADP + dTDP (R02094, EC 2.7.4.9). Catalysed by dTMP kinase: BSQ33_14235.
(6) dTDP <=> dTTP. ATP + dTDP <=> ADP + dTTP (R02093, EC 2.7.4.6). Catalysed by nucleoside-diphosphate kinase: BSQ33_12610.

Further reactions:
Uracil => UMP. UMP + Diphosphate <=> Uracil + 5-Phospho-alpha-D-ribose 1-diphosphate (R00966, EC 2.4.2.9). Catalysed by uracil phosphoribosyltransferase: BSQ33_04605.
UMP => Uridine. UMP + H2O <=> Uridine + Orthophosphate (R00963, EC 3.1.3.5, 3.1.3.-). Catalysed by 5'-nucleotidase: BSQ33_17460, BSQ33_21235; 5'/3'-nucleotidase: BSQ33_05695; pyrimidine 5'-nucleotidase: BSQ33_17535; 5'-nucleotidase / UDP-sugar diphosphatase: ushA (BSQ33_04295).
Uridine => UMP. ATP + Uridine <=> ADP + UMP (R00964, EC 2.7.1.48). Catalysed by uridine kinase: BSQ33_14000.
UMP => Uracil. UMP + H2O <=> Uracil + D-Ribose 5-phosphate (R12955, EC 3.2.2.10). Catalysed by pyrimidine/purine-5'-nucleotide nucleosidase: BSQ33_13490.
Uridine => UMP. UTP + Uridine <=> UDP + UMP (R00967). Catalysed by uridine kinase: BSQ33_14000.
Uridine => UMP. GTP + Uridine <=> GDP + UMP (R00968, EC 2.7.1.48). Catalysed by uridine kinase: BSQ33_14000.
Uridine => UMP. ITP + Uridine <=> IDP + UMP (R00970). Catalysed by uridine kinase: BSQ33_14000.
Uridine <=> Uracil. Uridine + Orthophosphate <=> Uracil + alpha-D-Ribose 1-phosphate (R01876, EC 2.4.2.3). Catalysed by uridine phosphorylase: BSQ33_15805, BSQ33_13980.
Uridine => UMP. dGTP + Uridine <=> dGDP + UMP (R01880). Catalysed by uridine kinase: BSQ33_14000.
Uridine => UMP. dTTP + Uridine <=> dTDP + UMP (R02097). Catalysed by uridine kinase: BSQ33_14000.
Uridine => UMP. dCTP + Uridine <=> dCDP + UMP (R02327). Catalysed by uridine kinase: BSQ33_14000.
Uridine => UMP. dUTP + Uridine <=> dUDP + UMP (R02332). Catalysed by uridine kinase: BSQ33_14000.
dUMP => dUDP. ATP + dUMP <=> ADP + dUDP (R02098, EC 2.7.4.9). Catalysed by dTMP kinase: BSQ33_14235.
dUMP => Deoxyuridine. dUMP + H2O <=> Deoxyuridine + Orthophosphate (R02102, EC 3.1.3.5, 3.1.3.89, 3.1.3.-). Catalysed by 5'-nucleotidase: BSQ33_17460, BSQ33_21235; 5'/3'-nucleotidase: BSQ33_05695; 5'-deoxynucleotidase: BSQ33_03440; pyrimidine 5'-nucleotidase: BSQ33_17535; 5'-nucleotidase / UDP-sugar diphosphatase: ushA.
Deoxyuridine => dUMP. ATP + Deoxyuridine <=> ADP + dUMP (R02099, EC 2.7.1.21). Catalysed by thymidine kinase: BSQ33_02460.
Deoxyuridine <=> Uracil. Deoxyuridine + Orthophosphate <=> Uracil + 2-Deoxy-D-ribose 1-phosphate (R02484, EC 2.4.2.3). Catalysed by uridine phosphorylase: BSQ33_15805, BSQ33_13980.
dTMP => Thymidine. dTMP + H2O <=> Thymidine + Orthophosphate (R01569, EC 3.1.3.5, 3.1.3.89, 3.1.3.-). Catalysed by 5'-nucleotidase: BSQ33_17460, BSQ33_21235; 5'/3'-nucleotidase: BSQ33_05695; 5'-deoxynucleotidase: BSQ33_03440; pyrimidine 5'-nucleotidase: BSQ33_17535; 5'-nucleotidase / UDP-sugar diphosphatase: ushA.
Thymidine => dTMP. ATP + Thymidine <=> ADP + dTMP (R01567, EC 2.7.1.21). Catalysed by thymidine kinase: BSQ33_02460.
dTMP => Thymine. dTMP + H2O <=> Thymine + 2-Deoxy-D-ribose 1-phosphate (R12956, EC 3.2.2.10). Catalysed by pyrimidine/purine-5'-nucleotide nucleosidase: BSQ33_13490.
dTTP => dTMP. dTTP + H2O <=> dTMP + Diphosphate (R11323, EC 3.6.1.9, 3.6.1.-). Catalysed by nucleoside triphosphate diphosphatase: BSQ33_11375; nucleoside triphosphate pyrophosphatase: BSQ33_06660.
UTP => UMP. UTP + H2O <=> UMP + Diphosphate (R00662, EC 3.6.1.9, 3.6.1.-). Catalysed by nucleoside triphosphate diphosphatase: BSQ33_11375; nucleoside triphosphate pyrophosphatase: BSQ33_06660.
UTP => dUTP. UTP + Formate <=> dUTP + CO2 + H2O (R11635, EC 1.1.98.6). Catalysed by ribonucleoside-triphosphate reductase (formate): BSQ33_17120.
CTP => CMP. CTP + H2O <=> CMP + Diphosphate (R00515, EC 3.6.1.9, 3.6.1.-). Catalysed by nucleoside triphosphate diphosphatase: BSQ33_11375; nucleoside triphosphate pyrophosphatase: BSQ33_06660.
CMP => Cytosine. CMP + H2O <=> Cytosine + D-Ribose 5-phosphate (R00510, EC 3.2.2.10). Catalysed by pyrimidine/purine-5'-nucleotide nucleosidase: BSQ33_13490.
Cytosine => Uracil. Cytosine + H2O <=> Uracil + Ammonia (R00974, EC 3.5.4.1). Catalysed by cytosine/creatinine deaminase: BSQ33_01945.
Cytidine => CMP. ATP + Cytidine <=> ADP + CMP (R00513, EC 2.7.1.48). Catalysed by uridine kinase: BSQ33_14000.
CMP => Cytidine. CMP + H2O <=> Cytidine + Orthophosphate (R00511, EC 3.1.3.5, 3.1.3.-). Catalysed by 5'-nucleotidase: BSQ33_17460, BSQ33_21235; 5'/3'-nucleotidase: BSQ33_05695; pyrimidine 5'-nucleotidase: BSQ33_17535; 5'-nucleotidase / UDP-sugar diphosphatase: ushA.
Cytidine => CMP. UTP + Cytidine <=> UDP + CMP (R00516). Catalysed by uridine kinase: BSQ33_14000.
CMP <=> CDP. ATP + CMP <=> ADP + CDP (R00512, EC 2.7.4.25). Catalysed by CMP/dCMP kinase: BSQ33_14840.
dCMP => dUMP. dCMP + H2O <=> dUMP + Ammonia (R01663, EC 3.5.4.12). Catalysed by dCMP deaminase: BSQ33_16055.
dCMP => Deoxycytidine. dCMP + H2O <=> Deoxycytidine + Orthophosphate (R01664, EC 3.1.3.5, 3.1.3.89, 3.1.3.-). Catalysed by 5'-nucleotidase: BSQ33_17460, BSQ33_21235; 5'/3'-nucleotidase: BSQ33_05695; 5'-deoxynucleotidase: BSQ33_03440; pyrimidine 5'-nucleotidase: BSQ33_17535; 5'-nucleotidase / UDP-sugar diphosphatase: ushA.
dCMP <=> dCDP. ATP + dCMP <=> ADP + dCDP (R01665, EC 2.7.4.25). Catalysed by CMP/dCMP kinase: BSQ33_14840.
2'-Deoxy-5-hydroxymethylcytidine-5'-diphosphate => 2'-Deoxy-5-hydroxymethylcytidine-5'-triphosphate. 2'-Deoxy-5-hydroxymethylcytidine-5'-diphosphate + ATP <=> 2'-Deoxy-5-hydroxymethylcytidine-5'-triphosphate + ADP (R00139, EC 2.7.4.6). Catalysed by nucleoside-diphosphate kinase: BSQ33_12610.
Deoxycytidine => Deoxyuridine. Deoxycytidine + H2O <=> Deoxyuridine + Ammonia (R02485, EC 3.5.4.5). Catalysed by cytidine deaminase: BSQ33_02375.
Cytidine => CMP. GTP + Cytidine <=> GDP + CMP (R00517, EC 2.7.1.48). Catalysed by uridine kinase: BSQ33_14000.
Cytidine => CMP. dATP + Cytidine <=> dADP + CMP (R01548). Catalysed by uridine kinase: BSQ33_14000.
Cytidine => Uridine. Cytidine + H2O <=> Uridine + Ammonia (R01878, EC 3.5.4.5). Catalysed by cytidine deaminase: BSQ33_02375.
Cytidine => CMP. dGTP + Cytidine <=> dGDP + CMP (R02091). Catalysed by uridine kinase: BSQ33_14000.
Cytidine => CMP. dCTP + Cytidine <=> dCDP + CMP (R02371). Catalysed by uridine kinase: BSQ33_14000.
Cytidine => CMP. dUTP + Cytidine <=> dUDP + CMP (R02372). Catalysed by uridine kinase: BSQ33_14000.
CTP => dCTP. CTP + Formate <=> dCTP + CO2 + H2O (R11636, EC 1.1.98.6). Catalysed by ribonucleoside-triphosphate reductase (formate): BSQ33_17120.
5-Methylcytosine => Thymine. 5-Methylcytosine + H2O <=> Thymine + Ammonia (R01411, EC 3.5.4.1). Catalysed by cytosine/creatinine deaminase: BSQ33_01945.
2',3'-Cyclic UMP => 3'-UMP. 2',3'-Cyclic UMP + H2O <=> 3'-UMP (R03538, EC 3.1.4.16). Catalysed by 2',3'-cyclic-nucleotide 2'-phosphodiesterase / 3'-nucleotidase: BSQ33_10735.
3'-UMP => Uridine. 3'-UMP + H2O <=> Uridine + Orthophosphate (R01877, EC 3.1.3.6). Catalysed by 2',3'-cyclic-nucleotide 2'-phosphodiesterase / 3'-nucleotidase: BSQ33_10735; 5'/3'-nucleotidase: BSQ33_05695.
2',3'-Cyclic CMP => 3'-CMP. 2',3'-Cyclic CMP + H2O <=> 3'-CMP (R03929, EC 3.1.4.16). Catalysed by 2',3'-cyclic-nucleotide 2'-phosphodiesterase / 3'-nucleotidase: BSQ33_10735.
3'-CMP => Cytidine. 3'-CMP + H2O <=> Cytidine + Orthophosphate (R02370, EC 3.1.3.6). Catalysed by 2',3'-cyclic-nucleotide 2'-phosphodiesterase / 3'-nucleotidase: BSQ33_10735; 5'/3'-nucleotidase: BSQ33_05695.

Modules complete in this genome:
De novo pyrimidine biosynthesis, glutamine (+ PRPP) => UMP (M00051)
Pyrimidine ribonucleotide biosynthesis, UMP => UDP/UTP,CDP/CTP (M00052)
Deoxyribonucleotide biosynthesis, ADP/GDP/CDP/UDP => dATP/dGTP/dCTP/dUTP (M00053)
